volatile benzenoid biosynthesis I (ester formation)

Organism: Saccharum spontaneum
Source: WildsugarcaneCyc enzyme list, placed on PMN pathways by enzyme name (computationally predicted pathway/genome database)

Identifier: PWY-4203
Pathway class: Volatile Benzenoid Biosynthesis
Evidence in the reference record: author statement, experimental
References: PMID 15326281, 12732318, 9489012, 14617060, 12226525

Summary (from the reference record of this pathway):
General information: A broad variety of volatile ester compounds have been found to constitute components of complex cocktails in numerous plants emitted to serve in both reproductive and vegetative processes. More than 1.000 low-molecular-weight organic compounds have been identified to date [PMID 15326281], most of them components of floral scents. The flower volatiles function as pollinator attractants but may also be involved in defense mechanism, such as airborne signals to attract natural predators of herbivores [PMID 12732318], to directly repel herbivores or to activate defense-related genes in neighboring plants or healthy tissue in infected plants. Methylbenzoate, methylsalicylate, benzylbenzoate and benzylacetate are found and investigated in floral scents of Clarkia breweri and Arabidopsis thaliana. Together with cinnamoic esters, terpenoids, fatty acid derivatives, C5-branched compounds, and various nitrogen and sulfur containing compounds [PMID 15326281] benzenoid esters form the core of physiologically active volatiles in plants. Certain volatiles such as methylsalicylate and methyl jasmonate (jasmonic acid biosynthesis) are also thought to be involved in cell-to-cell signaling. Special information: The acetyl CoA:acetyl alcohol acetyltransferase (BEAT) catalyzes the formation of benzylacetate in Clarkia breweri which represents 20 to 40% of the total scent output of this plant. Two other major volatiles benzylbenzoate and methylsalicylate account for 5% each of the scent [PMID 9489012]. In Arabidopsis thaliana the emission of methylsalicylate and methylbenzoate has been observed as a response to biotic and abiotic stress. The enzyme(s) catalyzing those reactions SAMT (salicylic acid methyltransferase) and BAMT (benzoic acid methyltransferase) - together with the THeobromine synthase termed as SABATH family - represent a structural related group with no significant sequence similarity to other methyltransferases. The Arabidopsis thaliana gene AtBSMT1 and its ortholog in Arabidopsis lyrata (AlBSMT1) can use both substrates (salicylic acid, benzoic acid) but express different substrate affinities [PMID 14617060]. Benzoyl-coenzyme A (CoA):benzyl alcohol benzoyl transferase (BEBT) identified from Clarkia breweri catalyzes the formation of benzylbenzoate (a major volatile) with a broader substrate specificity towards other alcohols and acetyl CoAs. Interestingly, the most similar protein to BEBT found in Arabidopsis does not accept benzoyl CoA but catalyzes the formation of cis-3-hexen-1-yl acetate, another green-leaf volatile using acetyl CoA as substrate [PMID 12226525].

Steps:
1. benzyl alcohol + acetyl-CoA => benzyl acetate + coenzyme A (EC 2.3.1.224; RXN-6762)
   no enzyme is linked to this step in the database
2. benzyl alcohol + benzoyl-CoA => benzyl benzoate + coenzyme A (EC 2.3.1.196; RXN-6724)
   enzyme: benzoyl-CoA:benzyl alcohol benzoyltransferase, encoded by SSPON.01G0020920-1A, SSPON.01G0015960-1T, SSPON.01G0016040-3C, SSPON.05G0015610-2P, SSPON.01G0020920-3C, SSPON.01G0015960-4D, SSPON.01G0016040-4D, SSPON.01G0020920-4D, SSPON.01G0015960-2B, SSPON.05G0015610-1A, SSPON.01G0015960-1P, SSPON.01G0016040-2B, SSPON.01G0041630-1B, SSPON.01G0041710-1B, SSPON.05G0027720-1B, SSPON.01G0020920-2B, SSPON.05G0015610-1P, SSPON.05G0015610-1T, SSPON.05G0015610-2C, SSPON.06G0002100-1A, SSPON.07G0013840-4D, SSPON.06G0002100-2B, SSPON.08G0006650-1A, SSPON.08G0024890-1C, SSPON.08G0024890-1P, SSPON.08G0024890-2P, SSPON.08G0024890-3P, SSPON.08G0024900-1C, SSPON.08G0024930-1C, SSPON.06G0002100-3D, SSPON.08G0006650-2C, SSPON.08G0024890-2D, SSPON.08G0006650-3D, SSPON.01G0015960-1A, SSPON.01G0015980-1A, SSPON.01G0016040-1A
3. S-adenosyl-L-methionine + salicylate => methylsalicylate + S-adenosyl-L-homocysteine (EC 2.1.1.274; RXN-6723)
   enzyme: salicylate 1-O-methyltransferase, encoded by SSPON.03G0031580-1B, SSPON.03G0031580-1P, SSPON.03G0031580-2C, SSPON.06G0018880-1A, SSPON.08G0010900-1A, SSPON.06G0027990-1C, SSPON.06G0018880-2C, SSPON.08G0021230-2D
4. S-adenosyl-L-methionine + benzoate => methyl benzoate + S-adenosyl-L-homocysteine (EC 2.1.1.273; RXN-6722)
   enzyme: S-adenosyl-L-methionine:benzoic acid carboxymethyltransferase, encoded by SSPON.04G0018690-2C, SSPON.04G0018680-3D, SSPON.02G0024390-1A, SSPON.02G0024390-1P, SSPON.02G0024390-2B, SSPON.06G0018880-1A, SSPON.06G0018880-2C, SSPON.04G0018680-1A, SSPON.04G0018690-1A, SSPON.04G0018690-1T, SSPON.04G0018680-2B, SSPON.04G0029060-1B, SSPON.04G0029070-1B, SSPON.02G0024390-3D, SSPON.04G0018680-1P

Genes (57): SSPON.01G0020920-1A, SSPON.01G0015960-1T, SSPON.01G0016040-3C, SSPON.05G0015610-2P, SSPON.01G0020920-3C, SSPON.01G0015960-4D, SSPON.01G0016040-4D, SSPON.01G0020920-4D, SSPON.01G0015960-2B, SSPON.05G0015610-1A, SSPON.01G0015960-1P, SSPON.01G0016040-2B, SSPON.01G0041630-1B, SSPON.01G0041710-1B, SSPON.05G0027720-1B, SSPON.01G0020920-2B, SSPON.05G0015610-1P, SSPON.05G0015610-1T, SSPON.05G0015610-2C, SSPON.06G0002100-1A, SSPON.07G0013840-4D, SSPON.06G0002100-2B, SSPON.08G0006650-1A, SSPON.08G0024890-1C, SSPON.08G0024890-1P, SSPON.08G0024890-2P, SSPON.08G0024890-3P, SSPON.08G0024900-1C, SSPON.08G0024930-1C, SSPON.06G0002100-3D, SSPON.08G0006650-2C, SSPON.08G0024890-2D, SSPON.08G0006650-3D, SSPON.01G0015960-1A, SSPON.01G0015980-1A, SSPON.01G0016040-1A, SSPON.03G0031580-1B, SSPON.03G0031580-1P, SSPON.03G0031580-2C, SSPON.06G0018880-1A, SSPON.08G0010900-1A, SSPON.06G0027990-1C, SSPON.06G0018880-2C, SSPON.08G0021230-2D, SSPON.04G0018690-2C, SSPON.04G0018680-3D, SSPON.02G0024390-1A, SSPON.02G0024390-1P, SSPON.02G0024390-2B, SSPON.04G0018680-1A, SSPON.04G0018690-1A, SSPON.04G0018690-1T, SSPON.04G0018680-2B, SSPON.04G0029060-1B, SSPON.04G0029070-1B, SSPON.02G0024390-3D, SSPON.04G0018680-1P
